A KEGG organism pathway
Organism: Mesitornis unicolor (brown roatelo) (Eukaryotes > Animals > Birds > other Neoaves)
The steps and any description are KEGG's general ones. This genome's genes are matched to them by orthology.

Genes:
* CXADR (104543152): coxsackievirus and adenovirus receptor [K06788]
* CD80 (104548051): T-lymphocyte activation antigen CD80 [K05412]
* 104535620: T-lymphocyte activation antigen CD86-like [K05413]

The pathway described above: Virion - Adenovirus - Mesitornis unicolor (brown roatelo)
KEGG pathway mui03267
Class: Genetic Information Processing > Information processing in viruses
